Pathway: Porphyrin metabolism - Sander lucioperca (pikeperch)
KEGG pathway sluc00860
Organism: Sander lucioperca (pikeperch) (Eukaryotes > Animals > Fishes > other Teleostei)
Projected from a reference pathway through KEGG orthologs, so not all of it need apply to this organism.
Class: Metabolism > Metabolism of cofactors and vitamins

[Heme biosynthesis, animals and fungi, glycine => heme (module M00868, complete in this genome)]
1) Glycine => 5-Aminolevulinate. Succinyl-CoA + Glycine <=> 5-Aminolevulinate + CoA + CO2 (R00830, EC 2.3.1.37). Catalysed by 5-aminolevulinate synthase: alas2 (116040731), alas1 (116051347), 116062215.
2) 5-Aminolevulinate => Porphobilinogen. 2 5-Aminolevulinate <=> Porphobilinogen + 2 H2O (R00036, EC 4.2.1.24). Catalysed by porphobilinogen synthase: alad (116034789).
3) Porphobilinogen => Hydroxymethylbilane. 4 Porphobilinogen + H2O <=> Hydroxymethylbilane + 4 Ammonia (R00084, EC 2.5.1.61). Catalysed by hydroxymethylbilane synthase: 116038859.
4) Hydroxymethylbilane => Uroporphyrinogen III. Hydroxymethylbilane <=> Uroporphyrinogen III + H2O (R03165, EC 4.2.1.75). Catalysed by uroporphyrinogen-III synthase: uros (116061392).
5) Uroporphyrinogen III => Coproporphyrinogen III. Uroporphyrinogen III <=> Coproporphyrinogen III + 4 CO2 (R03197, EC 4.1.1.37). Catalysed by uroporphyrinogen decarboxylase: urod (116042026).
6) Coproporphyrinogen III => Protoporphyrinogen IX. Coproporphyrinogen III + Oxygen <=> Protoporphyrinogen IX + 2 CO2 + 2 H2O (R03220, EC 1.3.3.3). Catalysed by coproporphyrinogen III oxidase: cpox (116055439).
7) Protoporphyrinogen IX => Protoporphyrin. Protoporphyrinogen IX + 3 Oxygen <=> Protoporphyrin + 3 Hydrogen peroxide (R03222, EC 1.3.3.4). Catalysed by protoporphyrinogen/coproporphyrinogen III oxidase: ppox (116066644).
8) Protoporphyrin => Heme. Protoporphyrin + Fe2+ <=> Heme + 2 H+ (R00310, EC 4.98.1.1). Catalysed by protoporphyrin/coproporphyrin ferrochelatase: fech (116034768).

[Heme biosynthesis, bacteria, glutamyl-tRNA => coproporphyrin III => heme (module M00926, partly present)]
1) L-Glutamyl-tRNA(Glu) => (S)-4-Amino-5-oxopentanoate. Reaction R04109. No gene is listed for this step.
2) (S)-4-Amino-5-oxopentanoate => 5-Aminolevulinate. Reaction R02272. No gene is listed for this step.
3) 5-Aminolevulinate => Porphobilinogen. Reaction R00036 (alad), as in step 2 of module M00868.
4) Porphobilinogen => Hydroxymethylbilane. Reaction R00084 (116038859), as in step 3 of module M00868.
5) Hydroxymethylbilane => Uroporphyrinogen III. Reaction R03165 (uros), as in step 4 of module M00868.
6) Uroporphyrinogen III => Coproporphyrinogen III. Reaction R03197 (urod), as in step 5 of module M00868.
7) Coproporphyrinogen III => Coproporphyrin III. Coproporphyrinogen III + 3 Oxygen <=> Coproporphyrin III + 3 Hydrogen peroxide (R04178, EC 1.3.3.15). Catalysed by protoporphyrinogen/coproporphyrinogen III oxidase: ppox.
8) Coproporphyrin III => Fe-coproporphyrin III. Fe-coproporphyrin III + 2 H+ <=> Coproporphyrin III + Fe2+ (R11329, EC 4.99.1.9). Catalysed by protoporphyrin/coproporphyrin ferrochelatase: fech.
9) Fe-coproporphyrin III => Heme. Reaction R11522. No gene is listed for this step.

[Further reactions]
  L-Glutamate => L-Glutamyl-tRNA(Glu). tRNA(Glu) + L-Glutamate + ATP <=> L-Glutamyl-tRNA(Glu) + Diphosphate + AMP (R05578, EC 6.1.1.17). Catalysed by glutamyl-tRNA synthetase: ears2 (116042742); bifunctional glutamyl/prolyl-tRNA synthetase: eprs1 (116057016).
  Cob(II)yrinate a,c diamide => Adenosyl cobyrinate a,c diamide. 2 ATP + 2 Cob(II)yrinate a,c diamide + [Reduced NADPH---hemoprotein reductase] <=> 2 Triphosphate + 2 Adenosyl cobyrinate a,c diamide + [Oxidized NADPH---hemoprotein reductase] (R12184, EC 2.5.1.17). Catalysed by cob(I)alamin adenosyltransferase: mmab (116056556).
  Cob(I)yrinate a,c diamide => Adenosyl cobyrinate a,c diamide. Cob(I)yrinate a,c diamide + ATP <=> Adenosyl cobyrinate a,c diamide + Triphosphate (R05220, EC 2.5.1.17). Catalysed by cob(I)alamin adenosyltransferase: mmab.
  Uroporphyrinogen I => Coproporphyrinogen I. Uroporphyrinogen I <=> Coproporphyrinogen I + 4 CO2 (R04972, EC 4.1.1.37). Catalysed by uroporphyrinogen decarboxylase: urod.
  Heme <=> Biliverdin + Fe2+. Heme + 3 [Reduced NADPH---hemoprotein reductase] + 3 Oxygen <=> Biliverdin + CO + Fe2+ + 3 [Oxidized NADPH---hemoprotein reductase] + 3 H2O (R00311, EC 1.14.14.18). Catalysed by heme oxygenase 1: 116040474, hmox1a (116065467); heme oxygenase 2: hmox2b (116059383).
  Fe2+ => Fe3+. Oxygen + 4 Fe2+ + 4 H+ <=> 4 Fe3+ + 2 H2O (R00078, EC 1.16.3.1). Catalysed by ferritin heavy chain: fth1b (116038526), zgc:56095 (116061164), 116063903, 116063904, fth1a (116067656); ceruloplasmin: cp (116039098); hephaestin: 116064881, 116064885.
  Biliverdin => Bilirubin. Bilirubin + NAD+ <=> Biliverdin + NADH + H+ (R02391, EC 1.3.1.24). Catalysed by biliverdin reductase: blvra (116043927); biliverdin reductase / flavin reductase: blvrb (116053283).
  Bilirubin => Bilirubin beta-diglucuronide. 2 UDP-glucuronate + Bilirubin <=> 2 UDP + Bilirubin beta-diglucuronide (R02389, EC 2.4.1.17). Catalysed by glucuronosyltransferase: ugt5d1 (116037090), 116037595, 116037598, 116037707, 116038372, 116042332, 116042333, 116053836, 116053838, 116053839, 116053840, 116054326, 116054338, 116054386, 116055077, 116055080, 116061360.
  Bilirubin beta-diglucuronide => D-Urobilinogen. Bilirubin beta-diglucuronide + 2 H2O + 3 Reduced acceptor <=> D-Urobilinogen + 2 D-Glucuronate + 3 Acceptor (R04979, EC 3.2.1.31). Catalysed by beta-glucuronidase: 116058101.
  Biliverdin => Bilirubin. Bilirubin + NADP+ <=> Biliverdin + NADPH + H+ (R02393, EC 1.3.1.24). Catalysed by biliverdin reductase: blvra; biliverdin reductase / flavin reductase: blvrb.
  Heme => Cytochrome c. Cytochrome c <=> Apocytochrome c + Heme (R02480, EC 4.4.1.17). Catalysed by cytochrome c heme-lyase: 116065029.
  Heme => Heme O. Heme + H2O + trans,trans-Farnesyl diphosphate <=> Heme O + Diphosphate (R07411, EC 2.5.1.141). Catalysed by heme o synthase: cox10 (116061056).
  Heme O => Heme A. Heme O + H2O + 2 Acceptor <=> Heme A + 2 Reduced acceptor (R07412, EC 1.17.99.9). Catalysed by heme a synthase: cox15 (116053740).
  Cob(I)alamin => Cobamide coenzyme. ATP + Cob(I)alamin <=> Triphosphate + Cobamide coenzyme (R01492, EC 2.5.1.17). Catalysed by cob(I)alamin adenosyltransferase: mmab.
  Cobinamide => Adenosyl cobinamide. ATP + Cobinamide <=> Triphosphate + Adenosyl cobinamide (R07268, EC 2.5.1.17). Catalysed by cob(I)alamin adenosyltransferase: mmab.

[Modules complete in this genome]
  Heme biosynthesis, animals and fungi, glycine => heme (M00868)
